Polypeptide chain elongation in Limosilactobacillus secaliphilus

Class: Protein biosynthesis. Proteins placed by automatic annotation (unreviewed entries).

Other members. Genes: efp (IV45_GL000976, A0A0R2I1A6)
